Ubiquinone biosynthesis in Hymenobacter swuensis DY53

Genome GCF_000576555.1 (Bacteroidota); 5 of 9 orthologous groups present.

- UbiA, 4-hydroxybenzoate polyprenyltransferase (COG0382; EC 2.5.1.39): HSW_RS03820 (WP_052346083.1, 330 aa), HSW_RS17110 (WP_044002972.1, 290 aa)
- UbiH, 2-polyprenyl-6-methoxyphenol hydroxylase (COG0654; EC 1.14.13.240): HSW_RS02035 (WP_044000626.1, 459 aa), HSW_RS06640 (WP_044001307.1, 382 aa)
- AarF, Probable protein kinase of UbiI (COG0661): HSW_RS08825 (WP_044001629.1, 438 aa), HSW_RS15280 (WP_044002627.1, 562 aa)
- UbiG, 2-polyprenyl-6-hydroxyphenol methylase (COG2227; EC 2.1.1.222): HSW_RS01605 (WP_044000558.1, 246 aa), HSW_RS08320 (WP_231501372.1, 200 aa), HSW_RS09080 (WP_044001670.1, 262 aa), HSW_RS13205 (WP_044002319.1, 471 aa), HSW_RS14425 (WP_044002509.1, 244 aa), HSW_RS14870 (WP_081768428.1, 447 aa), HSW_RS21725 (WP_044003847.1, 269 aa), HSW_RS21845 (WP_044003864.1, 296 aa)
- COQ4, Ubiquinone biosynthesis protein COQ4 (COG5031; EC 4.1.1.130): HSW_RS09795 (WP_155832906.1, 235 aa)
Not found in this genome: UbiC (COG3161), UbiD (COG0043), UbiX (COG0163), COQ7 (COG2941)
